ZNF334: predicted functional interactions
Reactome functional interaction network. Organism: Homo sapiens.

- ZNF334 has a predicted functional interaction (classifier score) with SCRT1 (0.89), VEZF1 (0.89), ZBTB48 (0.91), ZFP37 (0.89), ZNF14 (0.91), ZNF142 (0.91), ZNF189 (0.89), ZNF221 (0.89), ZNF222 (0.89), ZNF28 (0.90), ZNF430 (0.89), ZNF44 (0.89), ZNF441 (0.89), ZNF442 (0.89), ZNF443 (0.89), ZNF446 (0.90), ZNF491 (0.89), ZNF514 (0.89), ZNF517 (0.89), ZNF557 (0.89), ZNF558 (0.89), ZNF563 (0.89), ZNF57 (0.89), ZNF596 (0.89), ZNF613 (0.89), ZNF630 (0.89), ZNF653 (0.89), ZNF669 (0.89), ZNF696 (0.89), ZNF700 (0.89), ZNF709 (0.89), ZNF780B (0.88), ZNF791 (0.89), ZNF799 (0.89), ZNF800 (0.89), ZNF823 (0.89).